Tricarboxylic acid cycle in Flammeovirga pacifica

Class: Carbohydrate metabolism. Proteins placed by automatic annotation (unreviewed entries).

Sub-pathway: isocitrate from oxaloacetate
Step 1 of 2: citrate synthase (unknown stereospecificity) (EC 2.3.3.16); citrate (Si)-synthase (EC 2.3.3.1). Genes: NH26_03440 (A0A1S1Z557)
  oxaloacetate + acetyl-CoA + H2O = citrate + CoA + H(+) [RHEA:16845]

Sub-pathway: succinate from succinyl-CoA (ligase route)
Step 1 of 1: succinate--CoA ligase (ADP-forming) (EC 6.2.1.5); succinate--CoA ligase (GDP-forming) (EC 6.2.1.4). Genes: sucC (NH26_03450, A0A1S1YWU1), sucD (NH26_09320, A0A1S1YZW1)
  succinate + ATP + CoA = succinyl-CoA + ADP + phosphate [RHEA:17661]
  GTP + succinate + CoA = succinyl-CoA + GDP + phosphate [RHEA:22120]
